Alternate Carbon Metabolism in Devosia limi DSM 17137
Subsystem of EMBL GEMs Devosia limi DSM 17137, a genome-scale metabolic model of Devosia limi DSM 17137. It holds 94 reactions and 90 genes.
The model file names no subsystems; reactions are grouped by the subsystem or pathway that their identifiers have in BiGG, VMH, KEGG or MetaCyc, so a group may be only a fragment of its pathway.

1. 2-dehydro-D-gluconate reductase (NADH) (2DGLCNRx)
   H+ + NADH + 2-Dehydro-D-gluconate => D-Gluconate + NAD+  (cytosol)
   Genes: WP_046137045.1

2. 5-dehydro-D-gluconate reductase (5DGLCNR), EC 1.1.1.69
   5-Dehydro-D-gluconate + H+ + NADPH <=> D-Gluconate + NADP+  (cytosol)
   Genes: WP_046134270.1 or WP_046135224.1

3. Gluconokinase (GNK), EC 2.7.1.12
   ATP + D-Gluconate => 6-Phospho-D-gluconate + ADP + H+  (cytosol)
   Genes: WP_046135568.1

4. 2-dehydro-D-gluconate reductase (NADPH) (2DGLCNRy), EC 1.1.1.215
   H+ + NADPH + 2-Dehydro-D-gluconate => D-Gluconate + NADP+  (cytosol)
   Genes: WP_046137045.1

5. 2hh24dd hydratase (2HH24DDH1)
   H2O + 2-Hydroxyhepta-2-4-dienedioate => 2,4-Dihydroxyhept-2-enedioate  (cytosol)
   Genes: WP_046133528.1

6. 2,4-dihydroxyhept-2-ene-1,7-dioic acid aldolase (DHEDAA), EC 4.1.2.52
   2,4-Dihydroxyhept-2-enedioate => Pyruvate + Succinic semialdehyde  (cytosol)

7. 2-dehydro-3-deoxy-6-phosphogalactonate aldolase (DDPGALA), EC 4.1.2.55
   2-Dehydro-3-deoxy-D-galactonate 6-phosphate <=> Glyceraldehyde 3-phosphate + Pyruvate  (cytosol)
   Genes: WP_046135997.1

8. 3-hydroxycinnamate hydroxylase (3HCINNMH), EC 1.14.13.127
   3-hydroxycinnamic acid + H+ + NADH + O2 => 2,3-dihydroxicinnamic acid + H2O + NAD+  (cytosol)
   Genes: WP_046133428.1

9. 2,3-dihydroxycinnamate 1,2-dioxygenase (DHCINDO), EC 1.13.11.16
   2,3-dihydroxicinnamic acid + O2 => H+ + 2-hydroxy-6-ketononatrienedioate  (cytosol)

10. 2-hydroxy-6-ketononotrienedioate hydrolase (HKNTDH), EC 3.7.1.14
   H2O + 2-hydroxy-6-ketononatrienedioate => Fumarate + H+ + 2-Oxopent-4-enoate  (cytosol)

11. 2-oxopent-4-enoate hydratase (OP4ENH), EC 4.2.1.80
   H2O + 2-Oxopent-4-enoate => 4-Hydroxy-2-oxopentanoate  (cytosol)
   Genes: WP_046135347.1

12. 4-hydroxy-2-oxopentanoate aldolase (HOPNTAL), EC 4.1.3.39
   4-Hydroxy-2-oxopentanoate => Acetaldehyde + Pyruvate  (cytosol)
   Genes: WP_046135308.1

13. Aldehyde dehydrogenase (acetaldehyde, NAD) (ALDD2x), EC 1.2.1.5
   Acetaldehyde + H2O + NAD+ => Acetate + 2 H+ + NADH  (cytosol)
   Genes: WP_046133515.1 or WP_046134183.1 or WP_046136827.1 or WP_046136871.1

14. Arabinose-5-phosphate isomerase (A5PISO), EC 5.3.1.13
   D-Ribulose 5-phosphate <=> D-Arabinose 5-phosphate  (cytosol)
   Genes: WP_082093884.1

15. Acetate-CoA ligase (ADP-forming) (ACCOAL), EC 6.2.1.13
   ATP + CoA + Propionate (n-C3:0) => ADP + Phosphate + Propanoyl-CoA  (cytosol)
   Genes: WP_046134881.1

16. Pyruvate synthase (POR3b)
   2-Oxobutanoate + CoA + Ferredoxin (oxidized form 4:2) <=> CO2 + H+ + Propanoyl-CoA + Ferredoxin (reduced form 4:2)  (cytosol)

17. Butyraldehyde:ferredoxin oxidoreductase (BUTAFDOR)
   Butanal + H2O + Ferredoxin (oxidized form 4:2) <=> Butyrate (n-C4:0) + 3 H+ + Ferredoxin (reduced form 4:2)  (cytosol)

18. N-acetylmuramate 6-phosphate hydrolase (ACM6PH), EC 4.2.1.126
   N-acetylmuramate 6-phosphate + H2O => N-Acetyl-D-glucosamine 6-phosphate + D-Lactate  (cytosol)
   Genes: WP_046135006.1

19. N-acetylglucosamine-6-phosphate deacetylase (AGDC), EC 3.5.1.25
   N-Acetyl-D-glucosamine 6-phosphate + H2O => Acetate + D-Glucosamine 6-phosphate  (cytosol)
   Genes: WP_046134294.1

20. Glucosamine-6-phosphate deaminase (G6PDA), EC 3.5.99.6
   D-Glucosamine 6-phosphate + H2O => D-Fructose 6-phosphate + Ammonium  (cytosol)
   Genes: WP_046134725.1 or WP_046136979.1

21. N-acetylmannosamine 6-phosphate epimerase (AMANAPEr), EC 5.1.3.9
   N-Acetyl-D-mannosamine 6-phosphate <=> N-Acetyl-D-glucosamine 6-phosphate  (cytosol)
   Genes: WP_046133830.1 or WP_046134647.1

22. Alcohol dehydrogenase (methanol) (ALCD1), EC 1.1.1.244
   Methanol + NAD+ <=> Formaldehyde + H+ + NADH  (cytosol)
   Genes: WP_046133440.1

23. Alcohol dehydrogenase (glycerol) (ALCD19), EC 1.1.1.72
   D-Glyceraldehyde + H+ + NADH <=> Glycerol + NAD+  (cytosol)
   Genes: WP_046134445.1 or WP_046136697.1 or WP_046136870.1 or WP_082093947.1

24. Glycerol kinase (GLYK), EC 2.7.1.30
   ATP + Glycerol => ADP + Glycerol 3-phosphate + H+  (cytosol)
   Genes: WP_046134099.1

25. Glycerol-3-phosphate dehydrogenase (NADP) (G3PD2), EC 1.1.1.94
   Glycerol 3-phosphate + NADP+ <=> Dihydroxyacetone phosphate + H+ + NADPH  (cytosol)
   Genes: WP_046134485.1

26. Alcohol dehydrogenase (butanol) (ALCD4), EC 1.1.1, 1.1.1.-
   NAD+ + Butanol <=> Butanal + H+ + NADH  (cytosol)
   Genes: WP_046133440.1 or WP_046136870.1

27. Aldehyde dehydrogenase (butanal, NAD) (ALDD4)
   Butanal + H2O + NAD+ => Butyrate (n-C4:0) + 2 H+ + NADH  (cytosol)
   Genes: WP_046136827.1

28. Allantoate amidohydrolase (ALLTAMH), EC 3.5.3.9
   Allantoate + 2 H+ + 2 H2O => CO2 + 2 Ammonium + (-)-Ureidoglycolate  (cytosol)
   Genes: WP_046136176.1

29. N-acetyl-D-mannosamine kinase (AMANK), EC 2.7.1.60
   N-Acetyl-D-mannosamine + ATP => N-Acetyl-D-mannosamine 6-phosphate + ADP + H+  (cytosol)
   Genes: WP_046136632.1

30. L-fucose isomerase (ARABDI), EC 5.3.1.3
   D Arabinose <=> D-Ribulose  (cytosol)
   Genes: WP_046137182.1

31. Arginine deiminase (ARGDr), EC 3.5.3.6
   L-Arginine + H2O => L-Citrulline + Ammonium  (cytosol)
   Genes: WP_046134392.1

32. 3,5-cyclic-nucleotide phosphodiesterase (CDGUNPD)
   H2O + Cyclic diguanosine monophosphate => H+ + 5-Phosphoguanylyl(3->5)guanosine  (cytosol)
   Genes: WP_046134621.1 or WP_046135455.1 or WP_046135954.1 or WP_046136098.1 or WP_052950566.1

33. Cytidine hydrolase (CYTDH), EC 3.2.2.8
   Cytidine + H2O => Cytosine + D-Ribose  (cytosol)
   Genes: WP_046134358.1

34. Ribokinase (RBK), EC 2.7.1.15
   ATP + D-Ribose => ADP + H+ + Alpha-D-Ribose 5-phosphate  (cytosol)
   Genes: WP_046135227.1 or WP_046137093.1

35. Phosphopentomutase (PPM), EC 5.4.2, 5.4.2.2, 5.4.2.7
   Alpha-D-Ribose 1-phosphate <=> Alpha-D-Ribose 5-phosphate  (cytosol)
   Genes: WP_046134978.1 or WP_046136830.1

36. Deoxyribokinase (DRBK), EC 2.7.1.15
   ATP + Deoxyribose => 2-Deoxy-D-ribose 5-phosphate + ADP + H+  (cytosol)
   Genes: WP_046137093.1

37. Deoxyribose-phosphate aldolase (DRPA), EC 4.1.2.4
   2-Deoxy-D-ribose 5-phosphate => Acetaldehyde + Glyceraldehyde 3-phosphate  (cytosol)
   Genes: WP_046136826.1

38. Phosphopentomutase 2 (deoxyribose) (PPM2), EC 5.4.2.7
   2-Deoxy-D-ribose 1-phosphate <=> 2-Deoxy-D-ribose 5-phosphate  (cytosol)
   Genes: WP_046136830.1

39. Fatty acid oxidation (Butanoyl-CoA ) (FAO4)
   Butanoyl-CoA + FAD + H2O + NAD+ => Acetoacetyl-CoA + FADH2 + H+ + NADH  (cytosol)
   Genes: WP_046136289.1 and WP_046136290.1

40. Formyl-CoA Transferase (FORCT), EC 2.8.3.16
   Formyl-CoA + Oxalate <=> Formate + Oxalyl-CoA  (cytosol)
   Genes: WP_046134814.1

41. Fructose-1-phosphate kinase (FRUK), EC 2.7.1.56
   ATP + D-Fructose 1-phosphate => ADP + D-Fructose 1,6-bisphosphate + H+  (cytosol)

42. Glycerol-2-phosphate phosphatase (G2PP), EC 3.1.3.19
   Glycerol 2-phosphate + H2O => Glycerol + Phosphate  (cytosol)
   Genes: WP_046134177.1 or WP_046134178.1 or WP_052950317.1

43. Galactarate dehydratase (GALCTD), EC 4.2.1.42
   D-Galactarate => 5-Dehydro-4-deoxy-D-glucarate + H2O  (cytosol)
   Genes: WP_046135694.1

44. 5-dehydro-4-deoxyglucarate aldolase (GLCRAL), EC 4.1.2.20
   5-Dehydro-4-deoxy-D-glucarate => 2-Hydroxy-3-oxopropanoate + Pyruvate  (cytosol)

45. Hydroxypyruvate isomerase (HPYRI), EC 5.3.1.22
   Hydroxypyruvate <=> 2-Hydroxy-3-oxopropanoate  (cytosol)
   Genes: WP_046136343.1

46. L-galactonate oxidoreductase (GALCTLO), EC 1.1.1.
   L-Galactonate + NAD+ => H+ + NADH + D-Tagaturonate  (cytosol)
   Genes: WP_046136066.1

47. Glucuronate isomerase (D-galacturonate) (GUI2), EC 5.3.1.12
   D-Galacturonate <=> D-Tagaturonate  (cytosol)
   Genes: WP_046134098.1

48. Galactonate dehydratase (GALCTND), EC 4.2.1.6
   D-Galactonate => 2-Dehydro-3-deoxy-D-galactonate + H2O  (cytosol)
   Genes: WP_046134697.1 or WP_046135997.1

49. 2-dehydro-3-deoxygalactonokinase (DDGALK), EC 2.7.1.58
   2-Dehydro-3-deoxy-D-galactonate + ATP => 2-Dehydro-3-deoxy-D-galactonate 6-phosphate + ADP + H+  (cytosol)
   Genes: WP_052950639.1

50. Aldose-1-epimerase (GALM2pp), EC 5.1.3.3
   Beta D-Galactose => D-Galactose  (periplasm)
   Genes: WP_046137322.1

51. A-galactosidase (melibiose) (GALS3), EC 3.2.1.22
   H2O + Melibiose => D-Galactose + D-Glucose  (cytosol)
   Genes: WP_082093715.1 or WP_082093988.1

52. Galactokinase (GALKr), EC 2.7.1.6
   ATP + D-Galactose <=> ADP + Alpha-D-Galactose 1-phosphate + H+  (cytosol)

53. UDPglucose--hexose-1-phosphate uridylyltransferase (UGLT), EC 2.7.7.12
   Alpha-D-Galactose 1-phosphate + UDPglucose <=> D-Glucose 1-phosphate + UDPgalactose  (cytosol)

54. Phosphoglucomutase (PGMT), EC 5.4.2.5
   D-Glucose 1-phosphate <=> D-Glucose 6-phosphate  (cytosol)
   Genes: WP_046133378.1 or WP_046134369.1 or WP_046135396.1

55. Alpha,alpha-trehalose-phosphate synthase (UDP-forming) (TRE6PS), EC 2.4.1.15
   D-Glucose 6-phosphate + UDPglucose => H+ + Alpha,alpha'-Trehalose 6-phosphate + UDP  (cytosol)
   Genes: WP_046134269.1

56. Trehalose-6-phosphate hydrolase (TRE6PH), EC 3.2.1.93
   H2O + Alpha,alpha'-Trehalose 6-phosphate => D-Glucose 6-phosphate + D-Glucose  (cytosol)
   Genes: WP_046134151.1

57. Xylose isomerase (XYLI2), EC 5.3.1.5
   D-Glucose <=> D-Fructose  (cytosol)
   Genes: WP_046137185.1

58. Hexokinase (D-fructose:ATP) (HEX7), EC 2.7.1.4
   ATP + D-Fructose => ADP + D-Fructose 6-phosphate + H+  (cytosol)
   Genes: WP_052950427.1

59. Trehalose-phosphatase (TRE6PP), EC 3.1.3.12
   H2O + Alpha,alpha'-Trehalose 6-phosphate => Phosphate + Trehalose  (cytosol)
   Genes: WP_046134268.1 or WP_046134269.1

60. Maltose trehalose isomerase (MTI), EC 5.4.99.16
   Trehalose <=> Maltose  (cytosol)

61. UDPglucose 4-epimerase (UDPG4E), EC 5.1.3.2
   UDPglucose <=> UDPgalactose  (cytosol)
   Genes: WP_046133714.1 or WP_046134475.1 or WP_046136179.1 or WP_046136607.1 or WP_082093921.1

62. Glucuronate isomerase (D-glucuronate) (GUI1), EC 5.3.1.12
   D-Glucuronate <=> D-Fructuronate  (cytosol)
   Genes: WP_046134098.1

63. Mannonate oxidoreductase (MANAO), EC 1.1.1.57
   D-Mannonate + NAD+ <=> D-Fructuronate + H+ + NADH  (cytosol)
   Genes: WP_046136869.1

64. Hexokinase (D-mannose:ATP) (HEX4), EC 2.7.1.7
   ATP + D-Mannose => ADP + H+ + D-Mannose 6-phosphate  (cytosol)

65. Phosphomannomutase (PMANM), EC 5.4.2.8
   D-Mannose 1-phosphate <=> D-Mannose 6-phosphate  (cytosol)
   Genes: WP_046135589.1

66. Hydroxypyruvate reductase (NADH) (HPYRRx), EC 1.1.1.81
   H+ + Hydroxypyruvate + NADH => (R)-Glycerate + NAD+  (cytosol)
   Genes: WP_046134774.1 or WP_046137045.1 or WP_052950751.1 or WP_072866494.1

67. Hydroxypyruvate reductase (NADPH) (HPYRRy), EC 1.1.1.81
   H+ + Hydroxypyruvate + NADPH => (R)-Glycerate + NADP+  (cytosol)
   Genes: WP_046137045.1 or WP_052950751.1

68. Ketoinositol reductase (INOSR)
   Myo-Inositol + NADP+ <=> H+ + NADPH + 2-Inosose  (cytosol)
   Genes: WP_046135612.1 or WP_046137115.1

69. B-galactosidase (LACZ), EC 3.2.1.23
   H2O + Lactose => D-Galactose + D-Glucose  (cytosol)
   Genes: WP_046135995.1

70. Lactaldehyde dehydrogenase (LCADi), EC 1.2.1.22
   H2O + L-Lactaldehyde + NAD+ => 2 H+ + L-Lactate + NADH  (cytosol)
   Genes: WP_046136697.1 or WP_046136827.1

71. Lacaldehyde reductase (S-propane-1,2-diol forming) (LCARS), EC 1.1.1.77
   H+ + L-Lactaldehyde + NADH <=> (S)-Propane-1,2-diol + NAD+  (cytosol)
   Genes: WP_046133440.1

72. 2-methylcitrate dehydratase (MCITD), EC 4.2.1.79
   2-Methylcitrate => Cis-2-Methylaconitate + H2O  (cytosol)

73. 2-methylisocitrate dehydratase (MICITDr), EC 4.2.1.99
   Cis-2-Methylaconitate + H2O <=> Methylisocitrate  (cytosol)
   Genes: WP_046133950.1

74. Maltodextrin glucosidase (maltoheptaose) (MLTG5), EC 3.2.1.20
   H2O + Maltoheptaose => D-Glucose + Maltohexaose  (cytosol)
   Genes: WP_046134106.1

75. Maltodextrin glucosidase (maltohexaose) (MLTG4), EC 3.2.1.20
   H2O + Maltohexaose => D-Glucose + Maltopentaose  (cytosol)
   Genes: WP_046134106.1

76. Maltodextrin glucosidase (maltopentaose) (MLTG3), EC 3.2.1.74
   H2O + Maltopentaose => D-Glucose + Maltotetraose  (cytosol)
   Genes: WP_046134106.1

77. Maltodextrin glucosidase (maltotetraose) (MLTG2)
   H2O + Maltotetraose => D-Glucose + Maltotriose  (cytosol)
   Genes: WP_046134106.1

78. Maltodextrin glucosidase (maltotriose) (MLTG1), EC 3.2.1.20
   H2O + Maltotriose => D-Glucose + Maltose  (cytosol)
   Genes: WP_046134106.1

79. Methylmalonyl-CoA mutase (MMM)
   Succinyl-CoA => (S)-Methylmalonyl-CoA  (cytosol)
   Genes: WP_046133384.1

80. Methylmalonyl-CoA decarboxylase (MMCD), EC 4.1.1.9
   H+ + (S)-Methylmalonyl-CoA => CO2 + Propanoyl-CoA  (cytosol)

81. Methylmalonyl-CoA epimerase (MME), EC 5.1.99.1
   (R)-Methylmalonyl-CoA <=> (S)-Methylmalonyl-CoA  (cytosol)
   Genes: WP_046133385.1

82. Methylmalonyl-CoA mutase (MMM2), EC 5.4.99.2
   Succinyl-CoA => (R)-Methylmalonyl-CoA  (cytosol)
   Genes: WP_046133384.1

83. D-mannonate hydrolyase (MNNH), EC 4.2.1.8
   D-Mannonate => 2-Dehydro-3-deoxy-D-gluconate + H2O  (cytosol)
   Genes: WP_046135378.1

84. 2-dehydro-3-deoxygluconokinase (DDGLK), EC 2.7.1.45
   2-Dehydro-3-deoxy-D-gluconate + ATP => 2-Dehydro-3-deoxy-D-gluconate 6-phosphate + ADP + H+  (cytosol)
   Genes: WP_046136868.1

85. Phosphoglycolate phosphatase (PGLYCP), EC 3.1.3.18
   2-Phosphoglycolate + H2O => Glycolate + Phosphate  (cytosol)
   Genes: WP_046133378.1 or WP_046135870.1 or WP_046136768.1

86. Glycolate oxidase (GLYCTO4)
   2-Demethylmenaquinone 8 + Glycolate => 2-Demethylmenaquinol 8 + Glyoxylate  (cytosol)

87. Sucrose hydrolyzing enzyme (SUCR), EC 3.2.1.48
   H2O + Sucrose => D-Fructose + D-Glucose  (cytosol)
   Genes: WP_046134106.1

88. Uridine hydrolase (URIH), EC 3.2.2.3
   H2O + Uridine => D-Ribose + Uracil  (cytosol)
   Genes: WP_046134358.1

89. Xylose isomerase (XYLI1), EC 5.3.1.5
   D-Xylose <=> D-Xylulose  (cytosol)
   Genes: WP_046137185.1

90. Xylulokinase (XYLK), EC 2.7.1.17
   ATP + D-Xylulose => ADP + H+ + D-Xylulose 5-phosphate  (cytosol)
   Genes: WP_046137186.1 or WP_082093989.1

91. Gamma-glutamyl-gamma aminobutyric acid dehydrogenase (GGGABADr), EC 1.2.1.-
   Gamma-glutamyl-gamma-butyraldehyde + H2O + NADP+ <=> Gamma-glutamyl-gamma aminobutyric acid + 2 H+ + NADPH  (cytosol)
   Genes: WP_046133515.1

92. Gamma-glutamyl-gamma-aminobutyric acid hydrolase (GGGABAH), EC 3.5.1.94
   Gamma-glutamyl-gamma aminobutyric acid + H2O => 4-Aminobutanoate + L-Glutamate  (cytosol)
   Genes: WP_046136055.1

93. Gamma glutamyl putrescine synthase (GGPTRCS), EC 6.3.1.11
   ATP + L-Glutamate + Putrescine => ADP + Gamma-glutamyl-putrescine + H+ + Phosphate  (cytosol)

94. Gamma glutamyl putrescine oxidase (GGPTRCO)
   Gamma-glutamyl-putrescine + H2O + O2 => Gamma-glutamyl-gamma-butyraldehyde + Hydrogen peroxide + Ammonium  (cytosol)